Ubiquinone and other terpenoid-quinone biosynthesis - Pseudomyxococcus flavus
KEGG pathway pfly00130
Organism: Pseudomyxococcus flavus (Prokaryotes > Bacteria > Myxococcota > Pseudomyxococcus)
The steps and any description are KEGG's general ones. This genome's genes are matched to them by orthology.
Only part of this genome's gene assignments is listed here.
Class: Metabolism > Metabolism of cofactors and vitamins

Reactions:
* Isochorismate => 2-Succinyl-5-enolpyruvyl-6-hydroxy-3-cyclohexene-1-carboxylate. Isochorismate + 2-Oxoglutarate <=> 2-Succinyl-5-enolpyruvyl-6-hydroxy-3-cyclohexene-1-carboxylate + CO2 (R08165, EC 2.2.1.9). Catalysed by 2-succinyl-5-enolpyruvyl-6-hydroxy-3-cyclohexene-1-carboxylate synthase: menD (VZL07_33195).
* (1R,6R)-6-Hydroxy-2-succinylcyclohexa-2,4-diene-1-carboxylate => 2-Succinylbenzoate. 2-Succinylbenzoate + H2O <=> (1R,6R)-6-Hydroxy-2-succinylcyclohexa-2,4-diene-1-carboxylate (R04031, EC 4.2.1.113). Catalysed by o-succinylbenzoate synthase: menC (VZL07_33210).
* 2-Succinylbenzoate => 2-Succinylbenzoyl-CoA. ATP + 2-Succinylbenzoate + CoA <=> AMP + Diphosphate + 2-Succinylbenzoyl-CoA (R04030, EC 6.2.1.26). Catalysed by o-succinylbenzoate---CoA ligase: menE (VZL07_33215).
